Protein modification > phosphorylation > TKL protein kinase superfamily > protein kinase (LRR-III)
Physcomitrium patens, MapMan bin assignment (MapMan store resource 542)

Identifier: 18.4.1.3
Parent bin: Protein modification > phosphorylation > TKL protein kinase superfamily

Genes assigned to this bin (18):
- pp3c19_19180v3.1
- pp3c15_23400v3.1
- pp3c19_19190v3.1
- pp3c14_17190v3.1
- pp3c21_11220v3.1
- pp3c2_30510v3.1
- pp3c10_16000v3.1
- pp3c19_14630v3.1
- pp3c18_14410v3.1
- pp3c25_15360v3.1
- pp3c21_11200v3.1
- pp3c11_1440v3.1
- pp3c1_18260v3.1
- pp3c22_10000v3.1
- pp3c2_19460v3.1
- pp3c3_28520v3.1
- pp3c10_18600v3.1
- pp3c18_14390v3.1
